Glutathione metabolism in Hortaea werneckii EXF-2000

Class: Sulfur metabolism. Proteins placed by automatic annotation (unreviewed entries).

Member: glutathione gamma-glutamate hydrolase (EC 3.4.19.13); gamma-glutamyltransferase (EC 2.3.2.2). Genes: BTJ68_06556 (A0A1Z5T9U3)
  glutathione + H2O = L-cysteinylglycine + L-glutamate [RHEA:28807]
  an N-terminal (5-L-glutamyl)-[peptide] + an alpha-amino acid = 5-L-glutamyl amino acid + an N-terminal L-alpha-aminoacyl-[peptide] [RHEA:23904]
  an S-substituted glutathione + H2O = an S-substituted L-cysteinylglycine + L-glutamate [RHEA:59468]
Member: glutathione gamma-glutamate hydrolase (EC 3.4.19.13); gamma-glutamyltransferase (EC 2.3.2.2). Genes: BTJ68_12657 (A0A1Z5SRU2)
  an S-substituted glutathione + H2O = an S-substituted L-cysteinylglycine + L-glutamate [RHEA:59468]
  an N-terminal (5-L-glutamyl)-[peptide] + an alpha-amino acid = 5-L-glutamyl amino acid + an N-terminal L-alpha-aminoacyl-[peptide] [RHEA:23904]
  glutathione + H2O = L-cysteinylglycine + L-glutamate [RHEA:28807]
